52773.3 (emmamglass/PATHGENN): Phenylalanine metabolism
Organism: Schaalia meyeri
11 reactions and 12 genes.
The model file names no subsystems; reactions are grouped by the subsystem or pathway that their identifiers have in BiGG, VMH, KEGG or MetaCyc, so a group may be only a fragment of its pathway.
Gene identifiers with a prefix, such as npu:Npun_R3683, appear to be sequence matches in KEGG and can belong to other species.

reaction | equation | compartment | EC | gene rule | PMID
Caffeoyl-CoA O-methyltransferase | S-Adenosyl-L-methionine + Caffeoyl-CoA ⇌ S-Adenosyl-homocysteine + Feruloyl-CoA + H+ | cytosol | 2.1.1.104 | npu:Npun_R3683 | -
2-hydroxy-6-ketononotrienedioate hydrolase | 2-Hydroxy-6-ketononatrienedioate + H2O → Oxopent-4-enoate + H+ + Fumarate | cytosol | 3.7.1.-, 3.7.1.14 | arx:ARZXY2_4004 | -
2-Hydroxy-6-Oxonona-2,4-Diene-1,9-Dioate Succinylhydrolase | 2-Hydroxy-6-oxonona-2,4-diene-1,9-dioate + H2O → Succinate + H+ + Oxopent-4-enoate | cytosol | 3.7.1.-, 3.7.1.14 | arx:ARZXY2_4004 | -
2-phenylacetamide amidohydrolase | 2-Phenylacetamide + H2O + H+ ⇌ NH3 + PACT | cytosol | 3.5.1.4 | lagg:B0E33_10030 | -
Phenylacetate-Coa Ligase | PACT + ATP + CoA → PPi + AMP + 2 H+ + Phenylacetyl-CoA | cytosol | 6.2.1.30 | dov:DSCO28_35770 or dwd:DSCW_47150 or dba:Dbac_1405 or dalk:DSCA_28400 | -
Phenylacetyl-Coa:Oxygen Oxidoreductase (1,2-Epoxidizing) | Phenylacetyl-CoA + NADPH + O2 + H+ → 2-(1,2-Epoxy-1,2-dihydrophenyl)acetyl-CoA + H2O + NADP | cytosol | 1.14.13.149 | sth:STH2483 | -
Phenylglyoxylate:Nad+ Oxidoreductase (Coa Benzoylating) | Benzoylformate + NAD + CoA ⇌ Benzoyl-CoA + NADH + CO2 | cytosol | 1.2.1.58 | magx:XM1_3887 | -
2,3-Dehydroadipyl-Coa Hydratase | (3S)-3-Hydroxyadipyl-CoA ⇌ H2O + 5-Carboxy-2-pentenoyl-CoA | cytosol | 4.2.1.17 | dex:HWD60_13890 | -
trans-Cinnamate,NADH:oxygen oxidoreductase (2,3-hydroxylating) | (E)-Cinnamate + NADH + O2 + H+ → cis-3-(3-Carboxyethenyl)-3,5-cyclohexadiene-1,2-diol + NAD | cytosol | 1.14.12.19 | gfl:GRFL_1778 | -
3-phenylpropanoate,NADH:oxygen oxidoreductase (2,3-hydroxylating) | Phenylpropanoate + NADH + O2 + H+ → cis-3-(3-carboxyethyl)-3,5-cyclohexadiene-1,2-diol + NAD | cytosol | 1.14.12.19 | gfl:GRFL_1778 | -
Phenylalanine Transaminase | L-Glutamate + Phenylpyruvate ⇌ 2-Oxoglutarate + L-Phenylalanine | cytosol | 2.6.1.1, 2.6.1.5, 2.6.1.57 | amy:ADJ76_06035 | -